Purine nucleoside salvage in Hypholoma sublateritium FD-334 SS-4

Class: Purine metabolism. Proteins placed by automatic annotation (unreviewed entries).

Other members. Genes: HYPSUDRAFT_420055 (A0A0D2LD34)
